DNA damage response > nucleotide excision repair (NER) > multi-functional TFIIh complex > CAK kinase module > cyclin subunit
Oryza brachyantha, MapMan bin assignment (PLAZA 5.0)

Identifier: 14.6.3.1.2
Parent bin: DNA damage response > nucleotide excision repair (NER) > multi-functional TFIIh complex > CAK kinase module

Genes assigned to this bin (1):
- LOC102706645 (cyclin-H1-1)
